Organism: Solidesulfovibrio magneticus RS-1, genome GCF_000010665.1 (Thermodesulfobacteriota); 14 of 15 orthologous groups of one pathway present.

- NuoB, NADH:ubiquinone oxidoreductase 20 kD subunit (chain B) or related Fe-S oxidoreductase (COG0377; EC 7.1.1.2): DMR_RS06180 (WP_268741127.1, 800 aa), DMR_RS13345 (WP_015861437.1, 176 aa)
  a ubiquinone + NADH + 5 H(+)(in) = a ubiquinol + NAD(+) + 4 H(+)(out)
- NuoD, NADH:ubiquinone oxidoreductase 49 kD subunit (chain D) (COG0649; EC 7.1.1.2): DMR_RS06180 (WP_268741127.1, 800 aa), DMR_RS13335 (WP_043600679.1, 385 aa)
  a ubiquinone + NADH + 5 H(+)(in) = a ubiquinol + NAD(+) + 4 H(+)(out)
- NuoK, NADH:ubiquinone oxidoreductase subunit 11 or 4L (chain K) (COG0713; EC 7.1.1.2): DMR_RS06145 (WP_015860035.1, 103 aa), DMR_RS13380 (WP_006917780.1, 102 aa)
  a ubiquinone + NADH + 5 H(+)(in) = a ubiquinol + NAD(+) + 4 H(+)(out)
- NuoA, NADH:ubiquinone oxidoreductase subunit 3 (chain A) (COG0838; EC 7.1.1.2): DMR_RS06185 (WP_015860043.1, 139 aa), DMR_RS13350 (WP_015861438.1, 130 aa)
  a ubiquinone + NADH + 5 H(+)(in) = a ubiquinol + NAD(+) + 4 H(+)(out)
- NuoJ, NADH:ubiquinone oxidoreductase subunit 6 (chain J) (COG0839; EC 7.1.1.2): DMR_RS06150 (WP_015860036.1, 174 aa), DMR_RS13385 (WP_015861444.1, 172 aa)
  a ubiquinone + NADH + 5 H(+)(in) = a ubiquinol + NAD(+) + 4 H(+)(out)
- NuoC, NADH:ubiquinone oxidoreductase 27 kD subunit (chain C) (COG0852; EC 7.1.1.2): DMR_RS01185 (WP_006919066.1, 121 aa), DMR_RS03810 (WP_012750356.1, 494 aa), DMR_RS06180 (WP_268741127.1, 800 aa), DMR_RS13340 (WP_052278997.1, 182 aa)
  a ubiquinone + NADH + 5 H(+)(in) = a ubiquinol + NAD(+) + 4 H(+)(out)
- NuoH, NADH:ubiquinone oxidoreductase subunit 1 (chain H) (COG1005; EC 7.1.1.2): DMR_RS06160 (WP_015860038.1, 331 aa), DMR_RS13330 (WP_015861434.1, 328 aa)
  a ubiquinone + NADH + 5 H(+)(in) = a ubiquinol + NAD(+) + 4 H(+)(out)
- NuoN, NADH:ubiquinone oxidoreductase subunit 2 (chain N) (COG1007; EC 7.1.1.2): DMR_RS06130 (WP_015860032.1, 462 aa), DMR_RS13355 (WP_015861439.1, 467 aa)
  a ubiquinone + NADH + 5 H(+)(in) = a ubiquinol + NAD(+) + 4 H(+)(out)
- NuoM, NADH:ubiquinone oxidoreductase subunit 4 (chain M) (COG1008; EC 7.1.1.2): DMR_RS06135 (WP_015860033.1, 493 aa), DMR_RS13360 (WP_043600682.1, 524 aa)
  a ubiquinone + NADH + 5 H(+)(in) = a ubiquinol + NAD(+) + 4 H(+)(out)
- NuoL, Membrane H+-translocase/NADH:ubiquinone oxidoreductase subunit 5 (chain L)/Multisubunit Na+/H+ antiporter, MnhA subunit (COG1009; EC 7.1.1.2): DMR_RS01170 (WP_012749851.1, 639 aa), DMR_RS06140 (WP_015860034.1, 621 aa), DMR_RS13375 (WP_015861443.1, 497 aa)
  a ubiquinone + NADH + 5 H(+)(in) = a ubiquinol + NAD(+) + 4 H(+)(out)
- NuoG, NADH dehydrogenase/NADH:ubiquinone oxidoreductase 75 kD subunit (chain G) (COG1034; EC 7.1.1.2): DMR_RS06165 (WP_015860039.1, 791 aa)
  a ubiquinone + NADH + 5 H(+)(in) = a ubiquinol + NAD(+) + 4 H(+)(out)
- NuoI, Formate hydrogenlyase subunit 6/NADH:ubiquinone oxidoreductase 23 kD subunit (chain I) (COG1143; EC 7.1.1.2): DMR_RS01195 (WP_012749854.1, 120 aa), DMR_RS03555 (WP_012750305.1, 79 aa), DMR_RS03805 (WP_012750355.1, 258 aa), DMR_RS03985 (WP_012750389.1, 199 aa), DMR_RS06155 (WP_015860037.1, 185 aa), DMR_RS12960 (WP_015861369.1, 260 aa), DMR_RS13235 (WP_015861415.1, 579 aa), DMR_RS13325 (WP_015861433.1, 167 aa), DMR_RS20495 (WP_015862962.1, 475 aa), DMR_RS21755 (WP_015863208.1, 544 aa)
  a ubiquinone + NADH + 5 H(+)(in) = a ubiquinol + NAD(+) + 4 H(+)(out)
- NuoF, NADH:ubiquinone oxidoreductase, NADH-binding 51 kD subunit (chain F) (COG1894; EC 7.1.1.2): DMR_RS01040 (WP_012749827.1, 490 aa), DMR_RS03780 (WP_012750350.1, 629 aa), DMR_RS06170 (WP_015860040.1, 454 aa)
  a ubiquinone + NADH + 5 H(+)(in) = a ubiquinol + NAD(+) + 4 H(+)(out)
- NuoE, NADH:ubiquinone oxidoreductase 24 kD subunit (chain E) (COG1905; EC 7.1.1.2): DMR_RS01030 (WP_012749825.1, 171 aa), DMR_RS01590 (WP_012749929.1, 80 aa), DMR_RS03775 (WP_148208350.1, 687 aa), DMR_RS03785 (WP_012750351.1, 168 aa), DMR_RS06175 (WP_015860041.1, 166 aa)
  a ubiquinone + NADH + 5 H(+)(in) = a ubiquinol + NAD(+) + 4 H(+)(out)
Not found in this genome: NDUFA12 (COG3761)

Pathway or system: NADH dehydrogenase.
